# Cell wall organisation > cell wall proteins > expansin activities > beta-class expansin

Organism: Fragaria vesca
Source: MapMan bin assignment (PLAZA 5.0)

Genes assigned to this bin (1):
- FvH4_6g26120

Identifier: 21.4.2.3
Parent bin: Cell wall organisation > cell wall proteins > expansin activities
